Dimethylallyl diphosphate biosynthesis in Roseivivax isoporae LMG 25204

Class: Isoprenoid biosynthesis. Proteins placed by automatic annotation (unreviewed entries).

Sub-pathway: dimethylallyl diphosphate from (2E)-4-hydroxy-3-methylbutenyl diphosphate
Step 1 of 1: 4-hydroxy-3-methylbut-2-enyl diphosphate reductase (EC 1.17.7.4). Genes: ispH (RISW2_17375, X7F4A5)
  isopentenyl diphosphate + 2 oxidized [2Fe-2S]-[ferredoxin] + H2O = (2E)-4-hydroxy-3-methylbut-2-enyl diphosphate + 2 reduced [2Fe-2S]-[ferredoxin] + 2 H(+) [RHEA:24488]
  dimethylallyl diphosphate + 2 oxidized [2Fe-2S]-[ferredoxin] + H2O = (2E)-4-hydroxy-3-methylbut-2-enyl diphosphate + 2 reduced [2Fe-2S]-[ferredoxin] + 2 H(+) [RHEA:24825]

Sub-pathway: dimethylallyl diphosphate from isopentenyl diphosphate
Step 1 of 1: isopentenyl-diphosphate Delta-isomerase (EC 5.3.3.2). Genes: idi (RISW2_22475, X7FAB3)
  isopentenyl diphosphate = dimethylallyl diphosphate [RHEA:23284]
